Transport, Outer Membrane in Lactobacillus gallinarum HFD4
Subsystem of EMBL GEMs Lactobacillus gallinarum HFD4, a genome-scale metabolic model of Lactobacillus gallinarum HFD4. It holds 6 reactions and 1 gene.
The model file names no subsystems; reactions are grouped by the subsystem or pathway that their identifiers have in BiGG, VMH, KEGG or MetaCyc, so a group may be only a fragment of its pathway.

- 3-Oxoadipate [extracellular space] <=> 3-Oxoadipate [periplasm]. 3OXOADPt LPAREN ex RPAREN, no gene assigned.
- Adenosine [extracellular space] <=> Adenosine [periplasm]. Adenosine transport via diffusion (extracellular to periplasm), no gene assigned.
- Fe-enterobactin [extracellular space] + H+ [periplasm] => H+ [cytosol] + Fe-enterobactin [periplasm]. Fe-enterobactin transport via ton system (extracellular), no gene assigned.
- 4-Hydroxyphenylacetate [extracellular space] <=> 4-Hydroxyphenylacetate [periplasm]. 4-hydroxyphenylacetate transport via diffusion (extracellular to periplasm), encoded by WP_060471248.1.
- H+ [periplasm] + Salmochelin-S4-Fe-III [extracellular space] => H+ [cytosol] + Salmochelin-S4-Fe-III [periplasm]. Salmochelin S4 Fe III transport via ton system extracellular, no gene assigned.
- Uridine [extracellular space] <=> Uridine [periplasm]. Uridine transport via diffusion (extracellular to periplasm), no gene assigned.